Organism: Eucalyptus grandis
Source: MapMan bin assignment (PLAZA 5.0)

Genes assigned to this bin (1):
- LOC104437281 (ribosome-binding factor PSRP1, chloroplastic)

MapMan bin: Protein biosynthesis > organelle machinery > plastidial ribosome > plastidial ribosome-associated proteins > hibernation-promoting factor (PSRP1)
Identifier: 17.7.2.3.1
Parent bin: Protein biosynthesis > organelle machinery > plastidial ribosome > plastidial ribosome-associated proteins
